Pyridoxal 5'-phosphate salvage in Rhodonellum psychrophilum GCM71 = DSM 17998

Class: Cofactor metabolism. Proteins placed by automatic annotation (unreviewed entries).

Sub-pathway: pyridoxal 5'-phosphate from pyridoxine 5'-phosphate
Step 1 of 1: pyridoxal 5'-phosphate synthase (EC 1.4.3.5). Genes: pdxH (P872_04505, U5BYB9)
  pyridoxine 5'-phosphate + O2 = pyridoxal 5'-phosphate + H2O2 [RHEA:15149]
  pyridoxamine 5'-phosphate + O2 + H2O = pyridoxal 5'-phosphate + H2O2 + NH4(+) [RHEA:15817]
